Target: Opn3
Organism: Rattus norvegicus (translated from human by orthology)
Evidence: text mining, prediction, high-throughput screens or automatic expansion of pathway diagrams; not curated as such by hand
Identifier: D3ZFS1

Text-mined or predicted regulation:
Transcription factors without a cited paper, each regulates transcription of Opn3: A0A8I5ZMQ8, Egr1, Esr1, Ets1, Fos, Gata2, Hnf4a, Spi1, Tfap2c [PAZAR, DoRothEA confidence D]; A6K2T4, Epas1, Esr2, Hnf1b, Nfkb1, Nfkb2, Relb, Smad3 [ReMap, DoRothEA confidence D]; A6KC47 [ARACNe-GTEx, PAZAR, DoRothEA confidence D]; Foxa1 [JASPAR, PAZAR, DoRothEA confidence C]